Pyruvate metabolism - Novosphingobium humi
KEGG pathway nhum00620
Organism: Novosphingobium humi (Prokaryotes > Bacteria > Alphaproteobacteria > Novosphingobium)
Derived from the reference map by orthology, which does not show that the pathway is active here.
Class: Metabolism > Carbohydrate metabolism

Pyruvate oxidation, pyruvate => acetyl-CoA (module M00307, complete in this genome)
1. Pyruvate + Thiamin diphosphate => 2-(alpha-Hydroxyethyl)thiamine diphosphate. Pyruvate + Thiamin diphosphate <=> 2-(alpha-Hydroxyethyl)thiamine diphosphate + CO2 (R00014, EC 1.2.4.1). Catalysed by pyruvate dehydrogenase E1 component subunit alpha: pdhA (PQ457_05255); pyruvate dehydrogenase E1 component subunit beta: PQ457_05260.
2. 2-(alpha-Hydroxyethyl)thiamine diphosphate + Enzyme N6-(lipoyl)lysine <=> [Dihydrolipoyllysine-residue acetyltransferase] S-acetyldihydrolipoyllysine + Thiamin diphosphate (R03270, EC 1.2.4.1). Catalysed by pyruvate dehydrogenase E1 component subunit alpha: pdhA; pyruvate dehydrogenase E1 component subunit beta: PQ457_05260.
3. [Dihydrolipoyllysine-residue acetyltransferase] S-acetyldihydrolipoyllysine <=> Acetyl-CoA + Enzyme N6-(dihydrolipoyl)lysine. Acetyl-CoA + Enzyme N6-(dihydrolipoyl)lysine <=> CoA + [Dihydrolipoyllysine-residue acetyltransferase] S-acetyldihydrolipoyllysine (R02569, EC 2.3.1.12). Catalysed by pyruvate dehydrogenase E2 component (dihydrolipoyllysine-residue acetyltransferase): PQ457_05780, PQ457_22015.
- Alternative to steps 1-3: Pyruvate => Acetyl-CoA. Pyruvate + CoA + NAD+ <=> Acetyl-CoA + CO2 + NADH + H+ (R00209, EC 1.2.1.104). Catalysed by pyruvate dehydrogenase E1 component subunit alpha: pdhA; pyruvate dehydrogenase E1 component subunit beta: PQ457_05260; dihydrolipoyl dehydrogenase: lpdA (PQ457_05790), lpdA (PQ457_09070); pyruvate dehydrogenase E2 component (dihydrolipoyllysine-residue acetyltransferase): PQ457_05780, PQ457_22015. Alternatively: 2 Reduced ferredoxin + Acetyl-CoA + CO2 + 2 H+ <=> 2 Oxidized ferredoxin + Pyruvate + CoA (R01196, EC 1.2.7.11). Catalysed by 2-oxoglutarate/2-oxoacid ferredoxin oxidoreductase subunit alpha: PQ457_08805; 2-oxoglutarate/2-oxoacid ferredoxin oxidoreductase subunit beta: PQ457_08800.
4. Enzyme N6-(dihydrolipoyl)lysine <=> Enzyme N6-(lipoyl)lysine. Enzyme N6-(dihydrolipoyl)lysine + NAD+ <=> Enzyme N6-(lipoyl)lysine + NADH + H+ (R07618, EC 1.8.1.4). Catalysed by dihydrolipoyl dehydrogenase: lpdA.

Phosphate acetyltransferase-acetate kinase pathway, acetyl-CoA => acetate (module M00579, complete in this genome)
1. Acetyl-CoA <=> Acetyl phosphate. Acetyl-CoA + Orthophosphate <=> CoA + Acetyl phosphate (R00230, EC 2.3.1.8). Catalysed by phosphate acetyltransferase: PQ457_04665.
2. Acetyl phosphate <=> Acetate. ATP + Acetate <=> ADP + Acetyl phosphate (R00315, EC 2.7.2.1). Catalysed by acetate kinase: PQ457_04670.

CAM (Crassulacean acid metabolism), light (module M00169, complete in this genome)
1. (S)-Malate <=> Pyruvate + CO2. (S)-Malate + NADP+ <=> Pyruvate + CO2 + NADPH + H+ (R00216, EC 1.1.1.40). Catalysed by malate dehydrogenase (oxaloacetate-decarboxylating)(NADP+): PQ457_01540.
2. Pyruvate <=> Phosphoenolpyruvate. ATP + Pyruvate + Orthophosphate <=> AMP + Phosphoenolpyruvate + Diphosphate (R00206, EC 2.7.9.1). Catalysed by pyruvate, orthophosphate dikinase: ppdK (PQ457_05575).

Further reactions
- Oxaloacetate <=> (S)-Malate. (S)-Malate + NAD+ <=> Oxaloacetate + NADH + H+ (R00342, EC 1.1.1.37). Catalysed by malate dehydrogenase: mdh (PQ457_09050).
- Pyruvate <=> Phosphoenolpyruvate. ATP + Pyruvate + H2O <=> AMP + Phosphoenolpyruvate + Orthophosphate (R00199, EC 2.7.9.2). Catalysed by pyruvate, water dikinase: ppsA (PQ457_06515).
- Phosphoenolpyruvate => Pyruvate. ATP + Pyruvate <=> ADP + Phosphoenolpyruvate (R00200, EC 2.7.1.40). Catalysed by pyruvate kinase: pyk (PQ457_14875).
- Acetate <=> Acetyl-CoA. ATP + Acetate + CoA <=> ADP + Acetyl-CoA + Orthophosphate (R00229, EC 6.2.1.13). Catalysed by acetate---CoA ligase (ADP-forming): PQ457_04100.
- Acetate <=> Acetyl adenylate. ATP + Acetate <=> Diphosphate + Acetyl adenylate (R00316, EC 6.2.1.1). Catalysed by acetyl-CoA synthetase: acs (PQ457_03800).
- Acetyl adenylate <=> Acetyl-CoA. Acetyl adenylate + CoA <=> AMP + Acetyl-CoA (R00236, EC 6.2.1.1). Catalysed by acetyl-CoA synthetase: acs.
- Acetyl-CoA => Acetoacetyl-CoA. 2 Acetyl-CoA <=> CoA + Acetoacetyl-CoA (R00238, EC 2.3.1.9). Catalysed by acetyl-CoA C-acetyltransferase: PQ457_04280, bktB (PQ457_21790).
- Acetyl-CoA => (S)-Malate. (S)-Malate + CoA <=> Acetyl-CoA + H2O + Glyoxylate (R00472, EC 2.3.3.9). Catalysed by malate synthase: PQ457_08540, PQ457_19310.
- Acetate <=> Acetyl-CoA. Succinyl-CoA + Acetate <=> Acetyl-CoA + Succinate (R10343, EC 2.8.3.18). Catalysed by succinyl-CoA:acetate CoA-transferase: PQ457_06385.
- Acetyl-CoA => Malonyl-CoA. ATP + Acetyl-CoA + HCO3- <=> ADP + Orthophosphate + Malonyl-CoA (R00742, EC 6.4.1.2). Catalysed by acetyl-CoA carboxylase, biotin carboxylase subunit: accC (PQ457_08350), PQ457_20810; acetyl-CoA carboxylase carboxyl transferase subunit alpha: PQ457_12135; acetyl-CoA carboxylase carboxyl transferase subunit beta: accD (PQ457_10735); acetyl-CoA carboxylase biotin carboxyl carrier protein: accB (PQ457_08345), PQ457_20805.
- Acetyl-CoA => alpha-Isopropylmalate. alpha-Isopropylmalate + CoA <=> Acetyl-CoA + 3-Methyl-2-oxobutanoic acid + H2O (R01213, EC 2.3.3.13). Catalysed by 2-isopropylmalate synthase: leuA (PQ457_05265).
- Pyruvate <=> (R)-Lactate. (R)-Lactate + Quinone <=> Pyruvate + Hydroquinone (R11591, EC 1.1.5.12). Catalysed by D-lactate dehydrogenase (quinone): dld (PQ457_04805), dld (PQ457_18555).
- (R)-Lactate <=> Pyruvate. (R)-Lactate + NAD+ <=> Pyruvate + NADH + H+ (R00704, EC 1.1.1.28). Catalysed by D-lactate dehydrogenase (quinone): dld.
- Phosphoenolpyruvate => Pyruvate. Nucleoside triphosphate + Pyruvate <=> NDP + Phosphoenolpyruvate (R02320, EC 2.7.1.40). Catalysed by pyruvate kinase: pyk.
- Oxaloacetate <=> Phosphoenolpyruvate. GTP + Oxaloacetate <=> GDP + Phosphoenolpyruvate + CO2 (R00431, EC 4.1.1.32). Catalysed by phosphoenolpyruvate carboxykinase (GTP): PQ457_14800.
- Oxaloacetate <=> Phosphoenolpyruvate. ITP + Oxaloacetate <=> IDP + Phosphoenolpyruvate + CO2 (R00726, EC 4.1.1.32). Catalysed by phosphoenolpyruvate carboxykinase (GTP): PQ457_14800.
- Oxaloacetate => Pyruvate. Oxaloacetate + 2 Sodium cation <=> Pyruvate + CO2 + 2 Sodium cation (R12212, EC 7.2.4.2). Catalysed by oxaloacetate decarboxylase (Na+ extruding) subunit alpha: PQ457_20815.
- (S)-Malate <=> Fumarate. (S)-Malate <=> Fumarate + H2O (R01082, EC 4.2.1.2). Catalysed by fumarate hydratase, class I: PQ457_15990; fumarate hydratase, class II: PQ457_09415.
- (S)-Lactate => Pyruvate. (S)-Lactate + 2 Ferricytochrome c <=> Pyruvate + 2 Ferrocytochrome c + 2 H+ (R00196, EC 1.1.2.3). Catalysed by L-lactate dehydrogenase (cytochrome): lldD (PQ457_12835).
- Acetaldehyde <=> Acetyl-CoA. Acetaldehyde + CoA + NAD+ <=> Acetyl-CoA + NADH + H+ (R00228, EC 1.2.1.10). Catalysed by acetaldehyde dehydrogenase: PQ457_19190, PQ457_20600.
- Acetaldehyde <=> Acetate. Acetaldehyde + NAD+ + H2O <=> Acetate + NADH + H+ (R00710, EC 1.2.1.3). Catalysed by aldehyde dehydrogenase (NAD+): PQ457_02280, PQ457_04840, PQ457_06255, PQ457_09360, PQ457_13870, PQ457_17145, PQ457_17905.
- Acetaldehyde <=> Acetate. Acetaldehyde + NADP+ + H2O <=> Acetate + NADPH + H+ (R00711, EC 1.2.1.-). Catalysed by aldehyde dehydrogenase: PQ457_00950.
- Ethanol <=> Acetaldehyde. Ethanol + NAD+ <=> Acetaldehyde + NADH + H+ (R00754, EC 1.1.1.1). Catalysed by S-(hydroxymethyl)glutathione dehydrogenase / alcohol dehydrogenase: PQ457_01840; alcohol dehydrogenase, propanol-preferring: adhP (PQ457_05140), PQ457_06435.
- (R)-S-Lactoylglutathione => (R)-Lactate. (R)-S-Lactoylglutathione + H2O <=> Glutathione + (R)-Lactate (R01736, EC 3.1.2.6). Catalysed by hydroxyacylglutathione hydrolase: PQ457_07380, gloB (PQ457_10625).
- (R)-Lactaldehyde <=> Methylglyoxal. (R)-Lactaldehyde + NAD+ <=> Methylglyoxal + NADH + H+ (R02527, EC 1.1.1.79). Catalysed by glyoxylate/hydroxypyruvate reductase: PQ457_06305.
- (R)-S-Lactoylglutathione <=> Methylglyoxal. (R)-S-Lactoylglutathione <=> Glutathione + Methylglyoxal (R02530, EC 4.4.1.5). Catalysed by lactoylglutathione lyase: PQ457_11140.
- Ethanol <=> Acetaldehyde. Ethanol + 2 Ferricytochrome c <=> 2 Ferrocytochrome c + Acetaldehyde + 2 H+ (R05198, EC 1.1.2.8). Catalysed by alcohol dehydrogenase (cytochrome c): PQ457_13930.

Compounds on the reference map, across all species
Pyruvate; Acetyl-CoA; Acetate; Oxaloacetate; Succinate; Formate; Thiamin diphosphate; Phosphoenolpyruvate; Malonyl-CoA; Acetaldehyde; Fumarate; (S)-Malate; (S)-Lactate; Acetyl phosphate; (R)-Lactate; Acetoacetyl-CoA; (S)-Lactaldehyde; Ethanol; Methylglyoxal; (R)-Lactaldehyde; (R)-2-Hydroxybutane-1,2,4-tricarboxylate; (R)-2-Ethylmalate; alpha-Isopropylmalate; Acetylenedicarboxylate; (R)-S-Lactoylglutathione; 2-Hydroxyethylenedicarboxylate; 2-(alpha-Hydroxyethyl)thiamine diphosphate; Acetyl adenylate; 2-Propylmalate; Enzyme N6-(lipoyl)lysine; Enzyme N6-(dihydrolipoyl)lysine; [Dihydrolipoyllysine-residue acetyltransferase] S-acetyldihydrolipoyllysine

Modules complete in this genome
- Phosphate acetyltransferase-acetate kinase pathway, acetyl-CoA => acetate (M00579)
- Pyruvate oxidation, pyruvate => acetyl-CoA (M00307)
- CAM (Crassulacean acid metabolism), light (M00169)

Related pathways
- Glycolysis / Gluconeogenesis; Citrate cycle (TCA cycle); Fatty acid biosynthesis; Alanine, aspartate and glutamate metabolism; Glycine, serine and threonine metabolism; Valine, leucine and isoleucine biosynthesis; Lysine biosynthesis; Glyoxylate and dicarboxylate metabolism; Propanoate metabolism; Butanoate metabolism; Nicotinate and nicotinamide metabolism
